Organism: Zostera marina
Source: MapMan bin assignment (PLAZA 5.0)

Subgroup 1 (8):
Zosma06g26240, Zosma01g02340, Zosma06g19080, Zosma06g25260, Zosma01g22480, Zosma05g19980, Zosma01g02330, Zosma02g05970

Protein (18):
Zosma01g04280, Zosma01g07720, Zosma01g17590, Zosma01g32850, Zosma02g20830, Zosma02g22050, Zosma02g22070, Zosma03g02040, Zosma03g06400, Zosma03g14160, Zosma03g17770, Zosma03g23610, Zosma03g36420, Zosma05g19500, Zosma05g26930, Zosma06g15970, Zosma06g21350, Zosma851g00030

MapMan bin: Multi-process regulation > calcium-dependent signalling > CBL-CIPK calcium sensor and kinase complex
Identifier: 27.7.6
Parent bin: Multi-process regulation > calcium-dependent signalling
Child terms with annotated genes: Multi-process regulation > calcium-dependent signalling > CBL-CIPK calcium sensor and kinase complex > calcium sensor (CBL) (8); Multi-process regulation > calcium-dependent signalling > CBL-CIPK calcium sensor and kinase complex > CBL-dependent protein kinase (CIPK) (18)
